Gut microbiome atlas model msp_1282: Propanoate metabolism
Organism: unclassified Oscillibacter (metagenomic species pangenome msp_1282)
3 reactions.
The model file names no subsystems; reactions are grouped by the subsystem or pathway that their identifiers have in BiGG, VMH, KEGG or MetaCyc, so a group may be only a fragment of its pathway.

1. acetyl-CoA:phosphate acetyltransferase (rxn00670), EC 2.3.1.8
   Phosphate + H+ + Propionyl-CoA <-> CoA + Propionyl phosphate  (cytosol)

2. ATP:acetate phosphotransferase (rxn00985), EC 2.7.2.1, 2.7.2.15
   ADP + Propionyl phosphate -> ATP + H+ + Propionate  (cytosol)

3. 2-Hydroxybutane-1,2,3-tricarboxylate hydro-lyase (rxn03060), EC 4.2.1.79
   2-Methylcitrate <-> H2O + cis-2-Methylaconitate  (cytosol)